# Pyruvate metabolism - Carettochelys insculpta (pitted-shelled turtle)
KEGG pathway ciz00620
Organism: Carettochelys insculpta (pitted-shelled turtle) (Eukaryotes > Animals > Reptiles > Testudines)
The steps and any description are KEGG's general ones. This genome's genes are matched to them by orthology.
Only part of this genome's gene assignments is listed here.
Class: Metabolism > Carbohydrate metabolism

Pyruvate oxidation, pyruvate => acetyl-CoA (module M00307, complete in this genome):
1) Pyruvate + Thiamin diphosphate => 2-(alpha-Hydroxyethyl)thiamine diphosphate. Pyruvate + Thiamin diphosphate <=> 2-(alpha-Hydroxyethyl)thiamine diphosphate + CO2 (R00014, EC 1.2.4.1). Catalysed by pyruvate dehydrogenase E1 component subunit alpha: PDHA1 (142012974); pyruvate dehydrogenase E1 component subunit beta: PDHB (142019067).
2) 2-(alpha-Hydroxyethyl)thiamine diphosphate + Enzyme N6-(lipoyl)lysine <=> [Dihydrolipoyllysine-residue acetyltransferase] S-acetyldihydrolipoyllysine + Thiamin diphosphate (R03270, EC 1.2.4.1). Catalysed by pyruvate dehydrogenase E1 component subunit alpha: PDHA1; pyruvate dehydrogenase E1 component subunit beta: PDHB.
3) [Dihydrolipoyllysine-residue acetyltransferase] S-acetyldihydrolipoyllysine <=> Acetyl-CoA + Enzyme N6-(dihydrolipoyl)lysine. Acetyl-CoA + Enzyme N6-(dihydrolipoyl)lysine <=> CoA + [Dihydrolipoyllysine-residue acetyltransferase] S-acetyldihydrolipoyllysine (R02569, EC 2.3.1.12). Catalysed by pyruvate dehydrogenase E2 component (dihydrolipoyllysine-residue acetyltransferase): DLAT (142001465).
- Alternative to steps 1-3: Pyruvate => Acetyl-CoA. Pyruvate + CoA + NAD+ <=> Acetyl-CoA + CO2 + NADH + H+ (R00209, EC 1.2.1.104). Catalysed by pyruvate dehydrogenase E1 component subunit alpha: PDHA1; pyruvate dehydrogenase E1 component subunit beta: PDHB; dihydrolipoyl dehydrogenase: DLD (142024396); pyruvate dehydrogenase E2 component (dihydrolipoyllysine-residue acetyltransferase): DLAT.
4) Enzyme N6-(dihydrolipoyl)lysine <=> Enzyme N6-(lipoyl)lysine. Enzyme N6-(dihydrolipoyl)lysine + NAD+ <=> Enzyme N6-(lipoyl)lysine + NADH + H+ (R07618, EC 1.8.1.4). Catalysed by dihydrolipoyl dehydrogenase: DLD.

Further reactions:
- (S)-Malate <=> Pyruvate + CO2. (S)-Malate + NADP+ <=> Pyruvate + CO2 + NADPH + H+ (R00216, EC 1.1.1.40). Catalysed by malate dehydrogenase (oxaloacetate-decarboxylating)(NADP+): ME3 (142007252), ME1 (142011461).
- Oxaloacetate <=> (S)-Malate. (S)-Malate + NAD+ <=> Oxaloacetate + NADH + H+ (R00342, EC 1.1.1.37). Catalysed by malate dehydrogenase: MDH1 (142010867); malate dehydrogenase: MDH2 (142023008).
- Phosphoenolpyruvate => Pyruvate. ATP + Pyruvate <=> ADP + Phosphoenolpyruvate (R00200, EC 2.7.1.40). Catalysed by pyruvate kinase: PKM (142019930); pyruvate kinase isozymes R/L: PKLR (142003538).
- Acetyl phosphate => Acetate. Acetyl phosphate + H2O <=> Acetate + Orthophosphate (R00317, EC 3.6.1.7). Catalysed by acylphosphatase: ACYP2 (142010915), ACYP1 (142014338), 142018987.
- Acetyl-CoA => Acetate. Acetyl-CoA + H2O <=> CoA + Acetate (R00227, EC 3.1.2.1). Catalysed by acetyl-CoA hydrolase: ACOT12 (142013671).
- Acetate <=> Acetyl adenylate. ATP + Acetate <=> Diphosphate + Acetyl adenylate (R00316, EC 6.2.1.1). Catalysed by acetyl-CoA synthetase: 142010780, 142014351, ACSS2 (142022166).
- Acetyl adenylate <=> Acetyl-CoA. Acetyl adenylate + CoA <=> AMP + Acetyl-CoA (R00236, EC 6.2.1.1). Catalysed by acetyl-CoA synthetase: 142010780, 142014351, ACSS2.
- Acetyl-CoA => Acetoacetyl-CoA. 2 Acetyl-CoA <=> CoA + Acetoacetyl-CoA (R00238, EC 2.3.1.9). Catalysed by acetyl-CoA C-acetyltransferase: ACAT1 (142008061), ACAT2 (142011220).
- (S)-Malate <=> Pyruvate. (S)-Malate + NAD+ <=> Pyruvate + CO2 + NADH + H+ (R00214, EC 1.1.1.38). Catalysed by malate dehydrogenase (oxaloacetate-decarboxylating): ME2 (142013852).
- Pyruvate => Oxaloacetate. ATP + Pyruvate + HCO3- <=> ADP + Orthophosphate + Oxaloacetate (R00344, EC 6.4.1.1). Catalysed by pyruvate carboxylase: PC (142018828).
- Acetyl-CoA => Malonyl-CoA. ATP + Acetyl-CoA + HCO3- <=> ADP + Orthophosphate + Malonyl-CoA (R00742, EC 6.4.1.2). Catalysed by acetyl-CoA carboxylase / biotin carboxylase 2: ACACB (142022621); acetyl-CoA carboxylase / biotin carboxylase 1: ACACA (142023146).
- (R)-Lactate => Pyruvate. (R)-Lactate + 2 Ferricytochrome c <=> Pyruvate + 2 Ferrocytochrome c + 2 H+ (R00197, EC 1.1.2.4). Catalysed by D-lactate dehydrogenase (cytochrome): LDHD (142020706).
- Phosphoenolpyruvate => Pyruvate. Nucleoside triphosphate + Pyruvate <=> NDP + Phosphoenolpyruvate (R02320, EC 2.7.1.40). Catalysed by pyruvate kinase: PKM; pyruvate kinase isozymes R/L: PKLR.
- Oxaloacetate <=> Phosphoenolpyruvate. GTP + Oxaloacetate <=> GDP + Phosphoenolpyruvate + CO2 (R00431, EC 4.1.1.32). Catalysed by phosphoenolpyruvate carboxykinase (GTP): PCK2 (142005115), PCK1 (142022152).
- Oxaloacetate <=> Phosphoenolpyruvate. ITP + Oxaloacetate <=> IDP + Phosphoenolpyruvate + CO2 (R00726, EC 4.1.1.32). Catalysed by phosphoenolpyruvate carboxykinase (GTP): PCK2, PCK1.
- (S)-Malate <=> Fumarate. (S)-Malate <=> Fumarate + H2O (R01082, EC 4.2.1.2). Catalysed by fumarate hydratase, class II: FH (142009645).
- (S)-Lactate <=> Pyruvate. (S)-Lactate + NAD+ <=> Pyruvate + NADH + H+ (R00703, EC 1.1.1.27). Catalysed by L-lactate dehydrogenase: 142014736, LDHB (142018655).
- Ethanol <=> Acetaldehyde. Ethanol + NADP+ <=> Acetaldehyde + NADPH + H+ (R00746, EC 1.1.1.2). Catalysed by alcohol dehydrogenase (NADP+): AKR1A1 (142017552).
- Acetaldehyde <=> Acetate. Acetaldehyde + NAD+ + H2O <=> Acetate + NADH + H+ (R00710, EC 1.2.1.3). Catalysed by aldehyde dehydrogenase (NAD+): ALDH2 (142022438), 142023023, ALDH16A1 (142025310); aldehyde dehydrogenase family 9 member A1: ALDH9A1 (142017851); aldehyde dehydrogenase family 7 member A1: ALDH7A1 (142013527).
- Ethanol <=> Acetaldehyde. Ethanol + NAD+ <=> Acetaldehyde + NADH + H+ (R00754, EC 1.1.1.1). Catalysed by S-(hydroxymethyl)glutathione dehydrogenase / alcohol dehydrogenase: 142012779; alcohol dehydrogenase 1/7: 142012776; alcohol dehydrogenase 4: 142012775.
- (R)-S-Lactoylglutathione => (R)-Lactate. (R)-S-Lactoylglutathione + H2O <=> Glutathione + (R)-Lactate (R01736, EC 3.1.2.6). Catalysed by hydroxyacylglutathione hydrolase: 142021440.
- (R)-Lactaldehyde <=> Methylglyoxal. (R)-Lactaldehyde + NAD+ <=> Methylglyoxal + NADH + H+ (R02527, EC 1.1.1.79). Catalysed by glyoxylate/hydroxypyruvate reductase: 142012977, GRHPR (142013316).
- (R)-S-Lactoylglutathione <=> Methylglyoxal. (R)-S-Lactoylglutathione <=> Glutathione + Methylglyoxal (R02530, EC 4.4.1.5). Catalysed by lactoylglutathione lyase: GLO1 (142011023).

Other genes on the map:
- 142004225: oxaloacetate tautomerase fahd2, mitochondrial-like [K29029; EC 5.3.2.2]

Modules complete in this genome:
- Pyruvate oxidation, pyruvate => acetyl-CoA (M00307)
